Micromonospora sp. WMMD558
==========================

Carbohydrate-active enzymes of this genome, by CAZy family (locus or protein name [GenBank protein]).
Taxonomy ID: 3403462
Lineage: cellular organisms; Bacteria; Bacillati; Actinomycetota; Actinomycetes; Micromonosporales; Micromonosporaceae; Micromonospora; unclassified Micromonospora
Glycoside Hydrolases (GH) in 89 proteins; GlycosylTransferases (GT) in 76 proteins; Polysaccharide Lyases (PL) in 1 proteins; Carbohydrate Esterases (CE) in 8 proteins; Auxiliary Activitys (AA) in 5 proteins; Carbohydrate-Binding Modules (CBM) in 52 proteins

GH1
  ACN26Y_15105 [XQV98553.1]
  ACN26Y_17905 [XQV93493.1]
  ACN26Y_10340 [XQV97702.1]
  ACN26Y_29650 [XQV95686.1]
  ACN26Y_21310 [XQV94139.1]
GH2
  ACN26Y_01390 [XQV96068.1]
GH3
  ACN26Y_20945 [XQV94069.1]
  ACN26Y_01610 [XQV96111.1]
  ACN26Y_26275 [XQV95067.1]
  ACN26Y_15020 [XQV98538.1]
GH5+CBM2
  ACN26Y_19840 [XQV93863.1]
  ACN26Y_29015 [XQV95567.1]
GH6+CBM2
  ACN26Y_26480 [XQV95107.1]
GH10+CBM2
  ACN26Y_17620 [XQV93444.1]
GH11+CBM2
  ACN26Y_23435 [XQV94539.1]
GH12+CBM2
  ACN26Y_02140 [XQV96208.1]
GH13
  ACN26Y_23685 (TreY) [XQV94589.1]
  ACN26Y_13250 [XQV98231.1]
  ACN26Y_14885 [XQV98515.1]
  ACN26Y_20010 (TreY) [XQV93895.1]
  ACN26Y_26870 [XQV95184.1]
  ACN26Y_04765 [XQV96697.1]
  ACN26Y_12735 [XQV98137.1]
  ACN26Y_04040 [XQV96560.1]
GH13+CBM41+CBM41+CBM48+GH13
  ACN26Y_17445 (PulA) [XQV93412.1]
GH15
  ACN26Y_21830 [XQV98866.1]
  ACN26Y_13610 (OtsB) [XQV98291.1]
  ACN26Y_26490 [XQV95109.1]
  ACN26Y_22015 [XQV94277.1]
  ACN26Y_21715 [XQV94219.1]
  ACN26Y_02170 [XQV96214.1]
GH16+CBM13
  ACN26Y_19610 [XQV93820.1]
GH16+CBM6
  ACN26Y_12720 [XQV98134.1]
GH18
  ACN26Y_27405 [XQV95282.1]
GH20
  ACN26Y_14375 [XQV98424.1]
  ACN26Y_19070 [XQV93713.1]
GH25
  ACN26Y_03665 [XQV96490.1]
GH26
  ACN26Y_08465 [XQV97366.1]
  ACN26Y_25860 [XQV94989.1]
GH31
  ACN26Y_21720 [XQV94220.1]
GH36
  ACN26Y_29000 [XQV95566.1]
GH38
  ACN26Y_18900 [XQV93679.1]
GH42
  ACN26Y_28980 [XQV95562.1]
GH55
  ACN26Y_27315 [XQV95264.1]
GH63
  ACN26Y_24370 [XQV98889.1]
GH64+CBM13
  ACN26Y_19530 [XQV93805.1]
GH65
  ACN26Y_06320 (fragment) [XQV96986.1]
  ACN26Y_29130 [XQV95589.1]
  ACN26Y_05130 [XQV96768.1]
GH74+CBM2
  ACN26Y_14950 (fragment) [XQV98525.1]
GH77
  ACN26Y_20005 (MalQ) [XQV93894.1]
GH114
  ACN26Y_01040 [XQV96007.1]
GH133
  ACN26Y_17750 [XQV93465.1]
GH136
  ACN26Y_29440 [XQV95648.1]
GH176
  ACN26Y_00490 [XQV95906.1]
  ACN26Y_27230 [XQV95249.1]
  ACN26Y_13430 [XQV98265.1]
  ACN26Y_20385 [XQV93966.1]
  ACN26Y_10200 [XQV97674.1]
GH184
  ACN26Y_22315 [XQV94334.1]
  ACN26Y_27140 [XQV95231.1]
  ACN26Y_09290 [XQV97506.1]
  ACN26Y_23900 [XQV94628.1]
  ACN26Y_13020 [XQV98770.1]
  ACN26Y_22280 [XQV94327.1]
  ACN26Y_14140 [XQV98381.1]
  ACN26Y_23780 [XQV94606.1]
  ACN26Y_17645 [XQV98837.1]
  ACN26Y_24305 [XQV94707.1]
  ACN26Y_28505 [XQV98927.1]
  ACN26Y_29065 [XQV95577.1]
  ACN26Y_22270 [XQV94325.1]
GHnc
  ACN26Y_17025 [XQV93339.1]
  ACN26Y_17755 [XQV93466.1]
  ACN26Y_10610 [XQV98746.1]
GT1
  ACN26Y_25820 (fragment) [XQV94983.1]
  ACN26Y_08610 [XQV97388.1]
  ACN26Y_19950 [XQV93885.1]
  ACN26Y_12005 [XQV98007.1]
  ACN26Y_29500 [XQV95660.1]
  ACN26Y_25815 (fragment) [XQV94982.1]
GT2
  ACN26Y_20175 [XQV93926.1]
  ACN26Y_22815 [XQV94424.1]
  ACN26Y_16230 [XQV93195.1]
  ACN26Y_24450 [XQV94734.1]
  ACN26Y_27160 [XQV95235.1]
  ACN26Y_08325 [XQV97344.1]
  ACN26Y_24460 [XQV94736.1]
  ACN26Y_08470 [XQV97367.1]
  ACN26Y_19445 [XQV93788.1]
  ACN26Y_26390 [XQV95090.1]
  ACN26Y_26945 [XQV95198.1]
  ACN26Y_25810 [XQV94981.1]
GT4
  ACN26Y_23925 [XQV94633.1]
  ACN26Y_23375 [XQV94528.1]
  ACN26Y_17745 [XQV93464.1]
  ACN26Y_26985 [XQV95204.1]
  ACN26Y_26950 (fragment) [XQV98912.1]
  ACN26Y_03120 [XQV96391.1]
  ACN26Y_24455 [XQV94735.1]
  ACN26Y_08715 [XQV97405.1]
  ACN26Y_12390 [XQV98078.1]
  ACN26Y_27175 [XQV95238.1]
  ACN26Y_08220 [XQV97324.1]
  ACN26Y_23695 [XQV94591.1]
  ACN26Y_02065 [XQV98975.1]
  ACN26Y_26815 [XQV95173.1]
  ACN26Y_02005 (fragment) [XQV96183.1]
  ACN26Y_26980 [XQV95203.1]
  ACN26Y_20210 [XQV93932.1]
  ACN26Y_16025 [XQV93156.1]
  ACN26Y_12630 [XQV98764.1]
  ACN26Y_24465 [XQV94737.1]
  ACN26Y_26155 [XQV95044.1]
  ACN26Y_26965 [XQV98913.1]
  ACN26Y_26830 [XQV95176.1]
  ACN26Y_26955 [XQV95199.1]
  ACN26Y_26365 [XQV95085.1]
  ACN26Y_25235 [XQV94877.1]
  ACN26Y_26865 (GlgA) [XQV95183.1]
  ACN26Y_10380 (MshA) [XQV97710.1]
  ACN26Y_02070 [XQV96195.1]
GT5
  ACN26Y_20000 [XQV93893.1]
GT9
  ACN26Y_05450 [XQV96829.1]
  ACN26Y_26345 [XQV95081.1]
  ACN26Y_27165 (fragment) [XQV95236.1]
  ACN26Y_26375 [XQV95087.1]
  ACN26Y_27195 [XQV95242.1]
GT20
  ACN26Y_16085 [XQV93167.1]
  ACN26Y_13615 [XQV98292.1]
GT26
  ACN26Y_07260 [XQV97155.1]
GT28
  ACN26Y_16425 (MurG) [XQV93229.1]
GT39
  ACN26Y_04200 [XQV96590.1]
GT51
  ACN26Y_17590 [XQV93439.1]
  ACN26Y_08975 [XQV97449.1]
  ACN26Y_07745 [XQV97240.1]
  ACN26Y_12900 [XQV98164.1]
  ACN26Y_13590 [XQV98287.1]
GT81
  ACN26Y_23370 [XQV98883.1]
GT87
  ACN26Y_07850 [XQV97259.1]
  ACN26Y_01885 [XQV96162.1]
  ACN26Y_00455 [XQV95899.1]
GT119
  ACN26Y_07230 [XQV97150.1]
  ACN26Y_16420 [XQV98819.1]
GTnc
  ACN26Y_05445 [XQV96828.1]
  ACN26Y_26975 [XQV95202.1]
  ACN26Y_02000 [XQV96182.1]
  ACN26Y_26370 [XQV95086.1]
  ACN26Y_27170 [XQV95237.1]
  ACN26Y_26960 [XQV95200.1]
PL1
  ACN26Y_21835 (fragment) [XQV94242.1]
CE1
  ACN26Y_15575 [XQV98637.1]
CE4
  ACN26Y_06450 [XQV97009.1]
  ACN26Y_10150 [XQV97665.1]
CE4+GT2
  ACN26Y_06125 [XQV96952.1]
CE9
  ACN26Y_09820 (NagA) [XQV97607.1]
CE14
  ACN26Y_03190 (McA) [XQV96405.1]
  ACN26Y_11725 [XQV97956.1]
  ACN26Y_12120 (MshB) [XQV98030.1]
AA10
  ACN26Y_02725 [XQV96319.1]
AA10+CBM12
  ACN26Y_24595 [XQV94763.1]
  ACN26Y_29965 [XQV95745.1]
AA10+CBM2
  ACN26Y_17465 [XQV93416.1]
  ACN26Y_04670 (fragment) [XQV96681.1]
CBM2
  ACN26Y_10715 [XQV97771.1]
  ACN26Y_17440 [XQV93411.1]
  ACN26Y_22055 [XQV94285.1]
  ACN26Y_04405 [XQV96629.1]
CBM2+GH18
  ACN26Y_12725 [XQV98135.1]
  ACN26Y_18785 [XQV93658.1]
  ACN26Y_20315 [XQV98856.1]
  ACN26Y_16175 [XQV93185.1]
CBM2+GH48
  ACN26Y_17910 [XQV98845.1]
CBM2+GH5
  ACN26Y_18840 [XQV93667.1]
CBM2+GH6
  ACN26Y_13135 [XQV98208.1]
CBM4+GH9+CBM2
  ACN26Y_26565 [XQV95124.1]
CBM5+CBM12+GH19
  ACN26Y_04790 [XQV96702.1]
CBM6
  ACN26Y_04690 [XQV96684.1]
CBM6+CBM13
  ACN26Y_14545 [XQV98454.1]
  ACN26Y_14550 [XQV98455.1]
CBM12+GH18
  ACN26Y_19460 [XQV93791.1]
CBM13
  ACN26Y_02660 [XQV96308.1]
  ACN26Y_08320 [XQV97343.1]
CBM13+GH62
  ACN26Y_18725 [XQV93646.1]
CBM32
  ACN26Y_17105 [XQV98827.1]
CBM32+CBM13
  ACN26Y_27250 [XQV95253.1]
CBM35
  ACN26Y_21765 [XQV94229.1]
CBM48+GH13
  ACN26Y_23680 (TreZ) [XQV94588.1]
  ACN26Y_23690 (GlgX) [XQV94590.1]
  ACN26Y_26875 (GlgB) [XQV95185.1]
CBM50
  ACN26Y_06390 [XQV96999.1]
  ACN26Y_28605 [XQV95495.1]
CBM92+CBM92
  ACN26Y_06720 (fragment) [XQV97056.1]
CBMnc
  ACN26Y_29970 [XQV95746.1]
CBMnc+CBMnc
  ACN26Y_28325 [XQV95448.1]